# Carotenoid biosynthesis - Ralstonia wenshanensis
KEGG pathway rwe00906
Organism: Ralstonia wenshanensis (Prokaryotes > Bacteria > Betaproteobacteria > Ralstonia)
Genes are placed on KEGG's reference pathway by orthology. The organism may not use every step.
Only part of this genome's gene assignments is listed here.
Class: Metabolism > Metabolism of terpenoids and polyketides

[Reactions]
  Geranylgeranyl diphosphate => Prephytoene diphosphate. 2 Geranylgeranyl diphosphate <=> Diphosphate + Prephytoene diphosphate (R02065, EC 2.5.1.32). Catalysed by 15-cis-phytoene synthase: hpnD (KOL96_15685).
  Prephytoene diphosphate => 15-cis-Phytoene. Prephytoene diphosphate <=> Diphosphate + 15-cis-Phytoene (R04218, EC 2.5.1.32). Catalysed by 15-cis-phytoene synthase: hpnD.
  Prephytoene diphosphate => 15-cis-Phytoene. Prephytoene diphosphate <=> all-trans-Phytoene + Diphosphate (R07270, EC 2.5.1.32). Catalysed by 15-cis-phytoene synthase: hpnD.
